Phytohormone action > jasmonic acid > conjugation and degradation
Trifolium pratense, MapMan bin assignment (PLAZA 5.0)

Identifier: 11.7.3
Parent bin: Phytohormone action > jasmonic acid
Child terms with annotated genes: Phytohormone action > jasmonic acid > conjugation and degradation > SAM-dependent carboxyl methyltransferase (1); Phytohormone action > jasmonic acid > conjugation and degradation > jasmonoyl-amino acid synthetase (JAR1) (2); Phytohormone action > jasmonic acid > conjugation and degradation > jasmonoyl-amino acid carboxylase (3); Phytohormone action > jasmonic acid > conjugation and degradation > jasmonoyl-amino acid hydroxylase (1)

Phytohormone action > jasmonic acid > conjugation and degradation > SAM-dependent carboxyl methyltransferase (1):
TPR.G14393

Phytohormone action > jasmonic acid > conjugation and degradation > jasmonoyl-amino acid synthetase (JAR1) (2):
- TPR.G4723
- TPR.G7667

Phytohormone action > jasmonic acid > conjugation and degradation > jasmonoyl-amino acid carboxylase (3):
- TPR.G15584
- TPR.G23798
- TPR.G35434

Phytohormone action > jasmonic acid > conjugation and degradation > jasmonoyl-amino acid hydroxylase (1):
TPR.G29447
